Pathway: Folate biosynthesis - Aythya fuligula (tufted duck)
KEGG pathway aful00790
Organism: Aythya fuligula (tufted duck) (Eukaryotes > Animals > Birds > Anseriformes)
Projected from a reference pathway through KEGG orthologs, so not all of it need apply to this organism.
Class: Metabolism > Metabolism of cofactors and vitamins

[Tetrahydrobiopterin biosynthesis, GTP => BH4 (module M00842, complete in this genome)]
Step 1: GTP => Formamidopyrimidine nucleoside triphosphate. GTP + H2O <=> Formamidopyrimidine nucleoside triphosphate (R00428, EC 3.5.4.16). Catalysed by GTP cyclohydrolase IA: GCH1 (116490049).
Step 2: Formamidopyrimidine nucleoside triphosphate => 2,5-Diaminopyrimidine nucleoside triphosphate. Formamidopyrimidine nucleoside triphosphate + H2O <=> 2,5-Diaminopyrimidine nucleoside triphosphate + Formate (R05046, EC 3.5.4.16). Catalysed by GTP cyclohydrolase IA: GCH1.
Step 3: 2,5-Diaminopyrimidine nucleoside triphosphate <=> 2,5-Diamino-6-(5'-triphosphoryl-3',4'-trihydroxy-2'-oxopentyl)-amino-4-oxopyrimidine (R05048, EC 3.5.4.16). Catalysed by GTP cyclohydrolase IA: GCH1.
Step 4: 2,5-Diamino-6-(5'-triphosphoryl-3',4'-trihydroxy-2'-oxopentyl)-amino-4-oxopyrimidine => 7,8-Dihydroneopterin 3'-triphosphate. 7,8-Dihydroneopterin 3'-triphosphate + H2O <=> 2,5-Diamino-6-(5'-triphosphoryl-3',4'-trihydroxy-2'-oxopentyl)-amino-4-oxopyrimidine (R04639, EC 3.5.4.16). Catalysed by GTP cyclohydrolase IA: GCH1.
Step 5: 7,8-Dihydroneopterin 3'-triphosphate => 6-Pyruvoyltetrahydropterin. 7,8-Dihydroneopterin 3'-triphosphate <=> 6-Pyruvoyltetrahydropterin + Triphosphate (R04286, EC 4.2.3.12). Catalysed by 6-pyruvoyltetrahydropterin/6-carboxytetrahydropterin synthase: PTS (116497876).
Step 6: 6-Pyruvoyltetrahydropterin => Tetrahydrobiopterin. Tetrahydrobiopterin + 2 NADP+ <=> 6-Pyruvoyltetrahydropterin + 2 NADPH + 2 H+ (R08208, EC 1.1.1.153). Catalysed by sepiapterin reductase: SPR (116488941).

[Molybdenum cofactor biosynthesis, GTP => molybdenum cofactor (module M00880, complete in this genome)]
Step 1: GTP => (8S)-3',8-Cyclo-7,8-dihydroguanosine 5'-triphosphate. GTP + S-Adenosyl-L-methionine + Reduced acceptor <=> (8S)-3',8-Cyclo-7,8-dihydroguanosine 5'-triphosphate + 5'-Deoxyadenosine + L-Methionine + Acceptor (R09394, EC 4.1.99.22). Catalysed by GTP 3',8-cyclase / cyclic pyranopterin monophosphate synthase: MOCS1 (116487633).
Step 2: (8S)-3',8-Cyclo-7,8-dihydroguanosine 5'-triphosphate => Precursor Z. (8S)-3',8-Cyclo-7,8-dihydroguanosine 5'-triphosphate + H2O <=> Precursor Z + Diphosphate (R11372, EC 4.6.1.17). Catalysed by GTP 3',8-cyclase / cyclic pyranopterin monophosphate synthase: MOCS1.
Step 3: Precursor Z => Molybdopterin. Precursor Z + 2 Thiocarboxy-[sulfur-carrier protein] <=> Molybdopterin + 2 Sulfur-carrier protein (R09395, EC 2.8.1.12). Catalysed by molybdopterin synthase catalytic subunit: 116501156.
Step 4: Molybdopterin => Adenylated molybdopterin. ATP + Molybdopterin <=> Diphosphate + Adenylated molybdopterin (R09726, EC 2.7.7.75). Catalysed by gephyrin: GPHN (116489621).
Step 5: Adenylated molybdopterin => Molybdoenzyme molybdenum cofactor. Adenylated molybdopterin + Molybdate <=> Molybdoenzyme molybdenum cofactor + AMP + H2O (R09735, EC 2.10.1.1). Catalysed by gephyrin: GPHN.

[Tetrahydrofolate biosynthesis, GTP => THF (module M00126, partly present)]
Step 1: GTP => Formamidopyrimidine nucleoside triphosphate. Reaction R00428 (GCH1), as in step 1 of module M00842.
Step 2: Formamidopyrimidine nucleoside triphosphate => 2,5-Diaminopyrimidine nucleoside triphosphate. Reaction R05046 (GCH1), as in step 2 of module M00842.
Step 3: 2,5-Diaminopyrimidine nucleoside triphosphate => 2,5-Diamino-6-(5'-triphosphoryl-3',4'-trihydroxy-2'-oxopentyl)-amino-4-oxopyrimidine. Reaction R05048 (GCH1), as in step 3 of module M00842.
Step 4: 2,5-Diamino-6-(5'-triphosphoryl-3',4'-trihydroxy-2'-oxopentyl)-amino-4-oxopyrimidine => 7,8-Dihydroneopterin 3'-triphosphate. Reaction R04639 (GCH1), as in step 4 of module M00842.
Step 5: 7,8-Dihydroneopterin 3'-triphosphate => Dihydroneopterin phosphate. Reaction R04638. No gene is listed for this step.
Step 6: Dihydroneopterin phosphate => 7,8-Dihydroneopterin. Reaction R04621. No gene is listed for this step.
Alternative to steps 5-6: 7,8-Dihydroneopterin 3'-triphosphate => 7,8-Dihydroneopterin. 7,8-Dihydroneopterin 3'-triphosphate + 3 H2O <=> 7,8-Dihydroneopterin + 3 Orthophosphate (R04620, EC 3.1.3.1). Catalysed by alkaline phosphatase: 116492509, ALPL (116497717), 116492742.
Step 7: 7,8-Dihydroneopterin => 6-(Hydroxymethyl)-7,8-dihydropterin. Reaction R03504. No gene is listed for this step.
Step 8: 6-(Hydroxymethyl)-7,8-dihydropterin => 6-Hydroxymethyl-7,8-dihydropterin diphosphate. Reaction R03503. No gene is listed for this step.
Step 9: From the product of step 7: 6-(Hydroxymethyl)-7,8-dihydropterin => Dihydropteroate. Reaction R03066. No gene is listed for this step.
Step 10: From the product of step 8: 6-Hydroxymethyl-7,8-dihydropterin diphosphate => Dihydropteroate. Reaction R03067. No gene is listed for this step.
Step 11: Dihydropteroate => Dihydrofolate. ATP + Dihydropteroate + L-Glutamate <=> ADP + Orthophosphate + Dihydrofolate (R02237, EC 6.3.2.17). Catalysed by folylpolyglutamate synthase: FPGS (116497025).
Step 12: Dihydrofolate <=> Tetrahydrofolate. Tetrahydrofolate + NAD+ <=> Dihydrofolate + NADH + H+ (R00936, EC 1.5.1.3). Catalysed by dihydrofolate reductase: DHFR (116500709). Alternatively: Tetrahydrofolate + NADP+ <=> Dihydrofolate + NADPH + H+ (R00939, EC 1.5.1.3). Catalysed by dihydrofolate reductase: DHFR.

[Further reactions]
7,8-Dihydroneopterin 3'-triphosphate => 6-Carboxy-5,6,7,8-tetrahydropterin. 7,8-Dihydroneopterin 3'-triphosphate + H2O <=> 6-Carboxy-5,6,7,8-tetrahydropterin + Acetaldehyde + Triphosphate (R09959, EC 4.1.2.50). Catalysed by 6-pyruvoyltetrahydropterin/6-carboxytetrahydropterin synthase: PTS.
Dihydrofolate <=> Folate. Dihydrofolate + NAD+ <=> Folate + NADH + H+ (R02235, EC 1.5.1.3). Catalysed by dihydrofolate reductase: DHFR.
Folate => Tetrahydrofolate. Tetrahydrofolate + 2 NAD+ <=> Folate + 2 NADH + 2 H+ (R00937, EC 1.5.1.3). Catalysed by dihydrofolate reductase: DHFR.
Tetrahydrofolate <=> THF-L-glutamate. ATP + Tetrahydrofolate + L-Glutamate <=> ADP + Orthophosphate + THF-L-glutamate (R00942, EC 6.3.2.17). Catalysed by folylpolyglutamate synthase: FPGS.
Folate => Tetrahydrofolate. Tetrahydrofolate + 2 NADP+ <=> Folate + 2 NADPH + 2 H+ (R00940, EC 1.5.1.3). Catalysed by dihydrofolate reductase: DHFR.
Dihydrofolate <=> Folate. Dihydrofolate + NADP+ <=> Folate + NADPH + H+ (R02236, EC 1.5.1.3). Catalysed by dihydrofolate reductase: DHFR.
6-Pyruvoyltetrahydropterin => 6-Lactoyl-5,6,7,8-tetrahydropterin. 6-Lactoyl-5,6,7,8-tetrahydropterin + NADP+ <=> 6-Pyruvoyltetrahydropterin + NADPH + H+ (R04285, EC 1.1.1.184, 1.1.1.21). Catalysed by aldehyde reductase: 116488494, 116494270, 116494278, 116499104; carbonyl reductase 1: 116500788.
6-Lactoyl-5,6,7,8-tetrahydropterin => Tetrahydrobiopterin. Tetrahydrobiopterin + NADP+ <=> 6-Lactoyl-5,6,7,8-tetrahydropterin + NADPH + H+ (R01813, EC 1.1.1.153). Catalysed by sepiapterin reductase: SPR.
Tetrahydrobiopterin => 4a-Hydroxytetrahydrobiopterin. L-Phenylalanine + Tetrahydrobiopterin + Oxygen <=> L-Tyrosine + 4a-Hydroxytetrahydrobiopterin (R07211, EC 1.14.16.1). Catalysed by phenylalanine-4-hydroxylase: PAH (116498636).
4a-Hydroxytetrahydrobiopterin => Dihydrobiopterin. 4a-Hydroxytetrahydrobiopterin <=> Dihydrobiopterin + H2O (R04734, EC 4.2.1.96). Catalysed by 4a-hydroxytetrahydrobiopterin dehydratase: PCBD2 (116495019), PCBD1 (116491418).
Dihydrobiopterin <=> Tetrahydrobiopterin. Dihydrobiopterin + NADH + H+ <=> Tetrahydrobiopterin + NAD+ (R01793, EC 1.5.1.34). Catalysed by dihydropteridine reductase: QDPR (116489228).
Tetrahydrobiopterin => 4a-Hydroxytetrahydrobiopterin. L-Tyrosine + Tetrahydrobiopterin + Oxygen <=> 3,4-Dihydroxy-L-phenylalanine + 4a-Hydroxytetrahydrobiopterin (R07212, EC 1.14.16.2). Catalysed by tyrosine 3-monooxygenase: TH (116490070), 116486466.
Tetrahydrobiopterin => 4a-Hydroxytetrahydrobiopterin. L-Tryptophan + Tetrahydrobiopterin + Oxygen <=> 5-Hydroxy-L-tryptophan + 4a-Hydroxytetrahydrobiopterin (R07213, EC 1.14.16.4). Catalysed by tryptophan 5-monooxygenase: TPH1 (116490046), TPH2 (116495542).
Dihydrobiopterin <=> Tetrahydrobiopterin. Dihydrobiopterin + NADPH + H+ <=> Tetrahydrobiopterin + NADP+ (R01794, EC 1.5.1.34). Catalysed by dihydropteridine reductase: QDPR.
7,8-Dihydrobiopterin => Tetrahydrobiopterin. Tetrahydrobiopterin + NADP+ <=> 7,8-Dihydrobiopterin + NADPH + H+ (R11765, EC 1.5.1.3). Catalysed by dihydrofolate reductase: DHFR.
Sepiapterin => 7,8-Dihydrobiopterin. 7,8-Dihydrobiopterin + NADP+ <=> Sepiapterin + NADPH + H+ (R02975, EC 1.1.1.153, 1.1.1.184). Catalysed by sepiapterin reductase: SPR; carbonyl reductase 1: 116500788.
6-Pyruvoyltetrahydropterin => 6-(1'-Hydroxy-2'-oxopropyl)-tetrahydropterin. 6-(1'-Hydroxy-2'-oxopropyl)-tetrahydropterin + NADP+ <=> 6-Pyruvoyltetrahydropterin + NADPH + H+ (R11763, EC 1.1.1.153). Catalysed by sepiapterin reductase: SPR.
6-(1'-Hydroxy-2'-oxopropyl)-tetrahydropterin => Tetrahydrobiopterin. Tetrahydrobiopterin + NADP+ <=> 6-(1'-Hydroxy-2'-oxopropyl)-tetrahydropterin + NADPH + H+ (R11764, EC 1.1.1.21). Catalysed by aldehyde reductase: 116488494, 116494270, 116494278, 116499104.
Molybdoenzyme molybdenum cofactor => Thio-molybdenum cofactor. Molybdoenzyme molybdenum cofactor + L-Cysteine + Reduced acceptor + H+ <=> Thio-molybdenum cofactor + L-Alanine + H2O + Acceptor (R11583, EC 2.8.1.9). Catalysed by molybdenum cofactor sulfurtransferase: MOCOS (116485618).
THF-polyglutamate <=> THF-polyglutamate. ATP + THF-polyglutamate(n) + L-Glutamate <=> ADP + Orthophosphate + THF-polyglutamate(n+1) (R04241, EC 6.3.2.17). Catalysed by folylpolyglutamate synthase: FPGS.
THF-polyglutamate => Tetrahydrofolate. THF-polyglutamate + (n-1) H2O <=> Tetrahydrofolate + (n-1) L-Glutamate (R04242, EC 3.4.19.9). Catalysed by gamma-glutamyl hydrolase: GGH (116485718).

[Modules complete in this genome]
Tetrahydrobiopterin biosynthesis, GTP => BH4 (M00842)
Molybdenum cofactor biosynthesis, GTP => molybdenum cofactor (M00880)
